Pentose phosphate pathway in Microscilla marina ATCC 23134
Subsystem of EMBL GEMs Microscilla marina ATCC 23134, a genome-scale metabolic model of Microscilla marina ATCC 23134. It holds 7 reactions and 7 genes.
The model file names no subsystems; reactions are grouped by the subsystem or pathway that their identifiers have in BiGG, VMH, KEGG or MetaCyc, so a group may be only a fragment of its pathway.

reaction | equation | compartment | EC | gene rule | PMID
RPI: Ribose-5-phosphate isomerase | Alpha-D-Ribose 5-phosphate <-> D-Ribulose 5-phosphate | cytosol | 5.3.1.6 | WP_002699163.1 | -
RPE: Ribulose 5-phosphate 3-epimerase | D-Ribulose 5-phosphate <-> D-Xylulose 5-phosphate | cytosol | 5.1.3.1 | WP_004156005.1 | -
TKT1: Transketolase | Alpha-D-Ribose 5-phosphate + D-Xylulose 5-phosphate <-> Glyceraldehyde 3-phosphate + Sedoheptulose 7-phosphate | cytosol | 2.2.1.1 | WP_002693357.1 and WP_002697056.1 | -
TALA: Transaldolase | Glyceraldehyde 3-phosphate + Sedoheptulose 7-phosphate <-> D-Erythrose 4-phosphate + D-Fructose 6-phosphate | cytosol | 2.2.1.2 | WP_002694884.1 or WP_002704459.1 | -
FBA3: Sedoheptulose 1,7-bisphosphate D-glyceraldehyde-3-phosphate-lyase | Sedoheptulose 1,7-bisphosphate <-> Dihydroxyacetone phosphate + D-Erythrose 4-phosphate | cytosol | 4.1.2.13 | - | -
TKT2: Transketolase | D-Erythrose 4-phosphate + D-Xylulose 5-phosphate <-> D-Fructose 6-phosphate + Glyceraldehyde 3-phosphate | cytosol | 2.2.1.1 | WP_002693357.1 and WP_002697056.1 | -
PFK_3: Phosphofructokinase (s7p) | ATP + Sedoheptulose 7-phosphate -> ADP + H+ + Sedoheptulose 1,7-bisphosphate | cytosol | 2.7.1.11 | WP_045113502.1 | -

Genes: WP_045113502.1, WP_004156005.1, WP_002699163.1, WP_002694884.1, WP_002704459.1, WP_002693357.1, WP_002697056.1